Pathway: Valine, leucine and isoleucine degradation - Nocardioides bizhenqiangii
KEGG pathway nbi00280
Organism: Nocardioides bizhenqiangii (Prokaryotes > Bacteria > Actinomycetota > Nocardioides)
The steps and any description are KEGG's general ones. This genome's genes are matched to them by orthology.
Only part of this genome's gene assignments is listed here.
Class: Metabolism > Amino acid metabolism

Propanoyl-CoA metabolism, propanoyl-CoA => succinyl-CoA (module M00741, complete in this genome):
1) Propanoyl-CoA => (S)-Methylmalonyl-CoA. ATP + Propanoyl-CoA + HCO3- <=> ADP + Orthophosphate + (S)-Methylmalonyl-CoA (R01859, EC 6.4.1.3). Catalysed by acetyl-CoA/propionyl-CoA/long-chain acyl-CoA carboxylase, biotin carboxylase, biotin carboxyl carrier protein: SHK19_16350; acetyl-CoA/propionyl-CoA carboxylase carboxyl transferase subunit: SHK19_08755; propionyl-CoA/long-chain acyl-CoA carboxylase carboxyl transferase subunit: SHK19_16290.
2) (S)-Methylmalonyl-CoA <=> (R)-Methylmalonyl-CoA. (R)-Methylmalonyl-CoA <=> (S)-Methylmalonyl-CoA (R02765, EC 5.1.99.1). Catalysed by methylmalonyl-CoA/ethylmalonyl-CoA epimerase: mce (SHK19_14395).
3) (R)-Methylmalonyl-CoA <=> Succinyl-CoA (R00833, EC 5.4.99.2). Catalysed by methylmalonyl-CoA mutase: scpA (SHK19_16830), SHK19_16835.

Leucine degradation, leucine => acetoacetate + acetyl-CoA (module M00036, partly present):
1) L-Leucine <=> 4-Methyl-2-oxopentanoate. L-Leucine + 2-Oxoglutarate <=> 4-Methyl-2-oxopentanoate + L-Glutamate (R01090, EC 2.6.1.42). Catalysed by branched-chain amino acid aminotransferase: SHK19_07030, SHK19_10215.
2) 4-Methyl-2-oxopentanoate + Enzyme N6-(lipoyl)lysine => [Dihydrolipoyllysine-residue (2-methylpropanoyl)transferase] S-(3-methylbutanoyl)dihydrolipoyllysine. 4-Methyl-2-oxopentanoate + Thiamin diphosphate <=> 3-Methyl-1-hydroxybutyl-ThPP + CO2 (R07601, EC 1.2.4.4). Catalysed by 2-oxoisovalerate dehydrogenase E1 component subunit alpha: pdhA (SHK19_04875), pdhA (SHK19_19845); 2-oxoisovalerate dehydrogenase E1 component subunit beta: SHK19_04880, SHK19_19840. Then: 3-Methyl-1-hydroxybutyl-ThPP + Enzyme N6-(lipoyl)lysine <=> [Dihydrolipoyllysine-residue (2-methylpropanoyl)transferase] S-(3-methylbutanoyl)dihydrolipoyllysine + Thiamin diphosphate (R07602, EC 1.2.4.4). Catalysed by 2-oxoisovalerate dehydrogenase E1 component subunit alpha: pdhA; 2-oxoisovalerate dehydrogenase E1 component subunit beta: SHK19_04880, SHK19_19840.
3) [Dihydrolipoyllysine-residue (2-methylpropanoyl)transferase] S-(3-methylbutanoyl)dihydrolipoyllysine => 3-Methylbutanoyl-CoA + Enzyme N6-(dihydrolipoyl)lysine. 3-Methylbutanoyl-CoA + Enzyme N6-(dihydrolipoyl)lysine <=> CoA + [Dihydrolipoyllysine-residue (2-methylpropanoyl)transferase] S-(3-methylbutanoyl)dihydrolipoyllysine (R04097, EC 2.3.1.168). Catalysed by 2-oxoisovalerate dehydrogenase E2 component (dihydrolipoyl transacylase): SHK19_04885, SHK19_19835.
4) Enzyme N6-(dihydrolipoyl)lysine => Enzyme N6-(lipoyl)lysine. Enzyme N6-(dihydrolipoyl)lysine + NAD+ <=> Enzyme N6-(lipoyl)lysine + NADH + H+ (R07618, EC 1.8.1.4). Catalysed by dihydrolipoyl dehydrogenase: lpdA (SHK19_09635), lpdA (SHK19_16590).
5) From the product of step 3: 3-Methylbutanoyl-CoA => 3-Methylcrotonyl-CoA. 3-Methylbutanoyl-CoA + FAD <=> 3-Methylcrotonyl-CoA + FADH2 (R04095, EC 1.3.8.7). Catalysed by acyl-CoA dehydrogenase: SHK19_00475, SHK19_05460, SHK19_09445, SHK19_09490, SHK19_11645.
6) 3-Methylcrotonyl-CoA => 3-Methylglutaconyl-CoA. ATP + 3-Methylcrotonyl-CoA + HCO3- <=> ADP + Orthophosphate + 3-Methylglutaconyl-CoA (R04138, EC 6.4.1.4). Catalysed by 3-methylcrotonyl-CoA carboxylase alpha subunit: SHK19_21070; 3-methylcrotonyl-CoA carboxylase beta subunit: SHK19_21075.
7) 3-Methylglutaconyl-CoA <=> (S)-3-Hydroxy-3-methylglutaryl-CoA. Reaction R02085.
8) (S)-3-Hydroxy-3-methylglutaryl-CoA => Acetoacetate. (S)-3-Hydroxy-3-methylglutaryl-CoA <=> Acetyl-CoA + Acetoacetate (R01360, EC 4.1.3.4). Catalysed by hydroxymethylglutaryl-CoA lyase: SHK19_21065.

Further reactions:
* 3-Methyl-2-oxobutanoic acid + Thiamin diphosphate => 2-Methyl-1-hydroxypropyl-ThPP. 3-Methyl-2-oxobutanoic acid + Thiamin diphosphate <=> 2-Methyl-1-hydroxypropyl-ThPP + CO2 (R07599, EC 1.2.4.4). Catalysed by 2-oxoisovalerate dehydrogenase E1 component subunit alpha: pdhA; 2-oxoisovalerate dehydrogenase E1 component subunit beta: SHK19_04880, SHK19_19840.
* 2-Methyl-1-hydroxypropyl-ThPP + Enzyme N6-(lipoyl)lysine <=> [Dihydrolipoyllysine-residue (2-methylpropanoyl)transferase] S-(2-methylpropanoyl)dihydrolipoyllysine + Thiamin diphosphate (R07600, EC 1.2.4.4). Catalysed by 2-oxoisovalerate dehydrogenase E1 component subunit alpha: pdhA; 2-oxoisovalerate dehydrogenase E1 component subunit beta: SHK19_04880, SHK19_19840.
* (S)-3-Methyl-2-oxopentanoic acid + Thiamin diphosphate => 2-Methyl-1-hydroxybutyl-ThPP. (S)-3-Methyl-2-oxopentanoic acid + Thiamin diphosphate <=> 2-Methyl-1-hydroxybutyl-ThPP + CO2 (R07603, EC 1.2.4.4). Catalysed by 2-oxoisovalerate dehydrogenase E1 component subunit alpha: pdhA; 2-oxoisovalerate dehydrogenase E1 component subunit beta: SHK19_04880, SHK19_19840.
* Enzyme N6-(lipoyl)lysine + 2-Methyl-1-hydroxybutyl-ThPP => [Dihydrolipoyllysine-residue (2-methylpropanoyl)transferase] S-(2-methylbutanoyl)dihydrolipoyllysine + Thiamin diphosphate. 2-Methyl-1-hydroxybutyl-ThPP + Enzyme N6-(lipoyl)lysine <=> [Dihydrolipoyllysine-residue (2-methylpropanoyl)transferase] S-(2-methylbutanoyl)dihydrolipoyllysine + Thiamin diphosphate (R07604, EC 1.2.4.4). Catalysed by 2-oxoisovalerate dehydrogenase E1 component subunit alpha: pdhA; 2-oxoisovalerate dehydrogenase E1 component subunit beta: SHK19_04880, SHK19_19840.
* [Dihydrolipoyllysine-residue (2-methylpropanoyl)transferase] S-(2-methylbutanoyl)dihydrolipoyllysine => (S)-2-Methylbutanoyl-CoA + Enzyme N6-(dihydrolipoyl)lysine. (S)-2-Methylbutanoyl-CoA + Enzyme N6-(dihydrolipoyl)lysine <=> CoA + [Dihydrolipoyllysine-residue (2-methylpropanoyl)transferase] S-(2-methylbutanoyl)dihydrolipoyllysine (R03174, EC 2.3.1.168). Catalysed by 2-oxoisovalerate dehydrogenase E2 component (dihydrolipoyl transacylase): SHK19_04885, SHK19_19835.
* (S)-2-Methylbutanoyl-CoA => 2-Methylbut-2-enoyl-CoA. (S)-2-Methylbutanoyl-CoA + Acceptor <=> 2-Methylbut-2-enoyl-CoA + Reduced acceptor (R03172, EC 1.3.8.5, 1.3.8.7). Catalysed by acyl-CoA dehydrogenase: SHK19_00475, SHK19_05460, SHK19_09445, SHK19_09490, SHK19_11645; short-chain 2-methylacyl-CoA dehydrogenase: SHK19_16340.
* 2-Methylbut-2-enoyl-CoA => (2S,3S)-3-Hydroxy-2-methylbutanoyl-CoA. (2S,3S)-3-Hydroxy-2-methylbutanoyl-CoA <=> 2-Methylbut-2-enoyl-CoA + H2O (R04204, EC 4.2.1.17). Catalysed by enoyl-CoA hydratase: SHK19_07955, SHK19_12295, SHK19_15775; 3-hydroxyacyl-CoA dehydrogenase / enoyl-CoA hydratase / 3-hydroxybutyryl-CoA epimerase: SHK19_00370.
* (2S,3S)-3-Hydroxy-2-methylbutanoyl-CoA <=> 2-Methylacetoacetyl-CoA. (2S,3S)-3-Hydroxy-2-methylbutanoyl-CoA + NAD+ <=> 2-Methylacetoacetyl-CoA + NADH + H+ (R04203, EC 1.1.1.35). Catalysed by 3-hydroxyacyl-CoA dehydrogenase / enoyl-CoA hydratase / 3-hydroxybutyryl-CoA epimerase: SHK19_00370.
* 2-Methylacetoacetyl-CoA => Propanoyl-CoA + Acetyl-CoA. Propanoyl-CoA + Acetyl-CoA <=> CoA + 2-Methylacetoacetyl-CoA (R00927, EC 2.3.1.16). Catalysed by acetyl-CoA acyltransferase: SHK19_12340, SHK19_12415.
* Acetyl-CoA <=> Acetoacetyl-CoA. 2 Acetyl-CoA <=> CoA + Acetoacetyl-CoA (R00238, EC 2.3.1.16, 2.3.1.9). Catalysed by acetyl-CoA C-acetyltransferase: SHK19_00365, SHK19_05900, SHK19_12290, SHK19_12985, SHK19_14390; acetyl-CoA acyltransferase: SHK19_12340, SHK19_12415.
* [Dihydrolipoyllysine-residue (2-methylpropanoyl)transferase] S-(2-methylpropanoyl)dihydrolipoyllysine => 2-Methylpropanoyl-CoA + Enzyme N6-(dihydrolipoyl)lysine. 2-Methylpropanoyl-CoA + Enzyme N6-(dihydrolipoyl)lysine <=> CoA + [Dihydrolipoyllysine-residue (2-methylpropanoyl)transferase] S-(2-methylpropanoyl)dihydrolipoyllysine (R02662, EC 2.3.1.168). Catalysed by 2-oxoisovalerate dehydrogenase E2 component (dihydrolipoyl transacylase): SHK19_04885, SHK19_19835.
* 2-Methylpropanoyl-CoA => 2-Methylprop-2-enoyl-CoA. 2-Methylpropanoyl-CoA + Acceptor <=> 2-Methylprop-2-enoyl-CoA + Reduced acceptor (R02661, EC 1.3.8.5, 1.3.8.7). Catalysed by acyl-CoA dehydrogenase: SHK19_00475, SHK19_05460, SHK19_09445, SHK19_09490, SHK19_11645; short-chain 2-methylacyl-CoA dehydrogenase: SHK19_16340.
* 2-Methylprop-2-enoyl-CoA => (S)-3-Hydroxyisobutyryl-CoA. 2-Methylprop-2-enoyl-CoA + H2O <=> (S)-3-Hydroxyisobutyryl-CoA (R04224, EC 4.2.1.17). Catalysed by enoyl-CoA hydratase: SHK19_07955, SHK19_12295, SHK19_15775; 3-hydroxyacyl-CoA dehydrogenase / enoyl-CoA hydratase / 3-hydroxybutyryl-CoA epimerase: SHK19_00370.
* (S)-Methylmalonate semialdehyde => Methylmalonate. (S)-Methylmalonate semialdehyde + NAD+ + H2O <=> Methylmalonate + NADH + H+ (R03869, EC 1.2.1.3). Catalysed by aldehyde dehydrogenase (NAD+): SHK19_09525, SHK19_12755, SHK19_15115, SHK19_16665, SHK19_17320.
* 3-Methylcrotonyl-CoA <=> 3-Hydroxyisovaleryl-CoA. 3-Hydroxyisovaleryl-CoA <=> 3-Methylcrotonyl-CoA + H2O (R04137, EC 4.2.1.17). Catalysed by enoyl-CoA hydratase: SHK19_07955, SHK19_12295, SHK19_15775; 3-hydroxyacyl-CoA dehydrogenase / enoyl-CoA hydratase / 3-hydroxybutyryl-CoA epimerase: SHK19_00370.
* Acetoacetate <=> Acetoacetyl-CoA. Succinyl-CoA + Acetoacetate <=> Succinate + Acetoacetyl-CoA (R00410, EC 2.8.3.5). Catalysed by 3-oxoacid CoA-transferase subunit A: SHK19_11020; 3-oxoacid CoA-transferase subunit B: SHK19_11025.
* L-Valine <=> 3-Methyl-2-oxobutanoic acid. L-Valine + 2-Oxoglutarate <=> 3-Methyl-2-oxobutanoic acid + L-Glutamate (R01214, EC 2.6.1.42). Catalysed by branched-chain amino acid aminotransferase: SHK19_07030, SHK19_10215.
* L-Valine <=> 3-Methyl-2-oxobutanoic acid. L-Valine + H2O + NAD+ <=> 3-Methyl-2-oxobutanoic acid + Ammonia + NADH + H+ (R01434, EC 1.4.1.23). Catalysed by valine dehydrogenase (NAD+): SHK19_19055.
* 2-Methyl-3-oxopropanoate => Propanoyl-CoA. 2-Methyl-3-oxopropanoate + CoA + NAD+ <=> Propanoyl-CoA + CO2 + NADH + H+ (R00922, EC 1.2.1.27). Catalysed by malonate-semialdehyde dehydrogenase (acetylating) / methylmalonate-semialdehyde dehydrogenase: SHK19_00430.
* L-Isoleucine <=> (S)-3-Methyl-2-oxopentanoic acid. L-Isoleucine + 2-Oxoglutarate <=> (S)-3-Methyl-2-oxopentanoic acid + L-Glutamate (R02199, EC 2.6.1.42). Catalysed by branched-chain amino acid aminotransferase: SHK19_07030, SHK19_10215.
* L-3-Aminoisobutanoate <=> (S)-Methylmalonate semialdehyde. L-3-Aminoisobutanoate + 2-Oxoglutarate <=> (S)-Methylmalonate semialdehyde + L-Glutamate (R04188, EC 2.6.1.22). Catalysed by 4-aminobutyrate aminotransferase / (S)-3-amino-2-methylpropionate transaminase / 5-aminovalerate transaminase: gabT (SHK19_02745).

Modules complete in this genome:
* Propanoyl-CoA metabolism, propanoyl-CoA => succinyl-CoA (M00741)
